Phosphatidylethanolamine biosynthesis in Pandoraea anhela

Class: Phospholipid metabolism. Proteins placed by automatic annotation (unreviewed entries).

Sub-pathway: phosphatidylethanolamine from CDP-diacylglycerol
Step 2 of 2: phosphatidylserine decarboxylase (EC 4.1.1.65). Genes: psd_3 (PAN31108_00562, A0A5E4S3J1)
  a 1,2-diacyl-sn-glycero-3-phospho-L-serine + H(+) = a 1,2-diacyl-sn-glycero-3-phosphoethanolamine + CO2 [RHEA:20828]
